Organism: Arabidopsis thaliana
Source: PlantRegMap

Targets from ChIP-seq or literature (1):
SDD1

Regulon: GTL1 targets
Transcription factor gene: AT1G33240
